RNA biosynthesis > transcriptional regulation > transcription factor (E2F)
Olea europaea, MapMan bin assignment (PLAZA 5.0)

Identifier: 15.5.10
Parent bin: RNA biosynthesis > transcriptional regulation

Genes assigned to this bin (8):
Oeu009054.1, Oeu016331.1, Oeu018526.1, Oeu020153.1, Oeu037545.1, Oeu039620.1, Oeu051598.2, Oeu064180.2
